Folate metabolism in Bacteroides thetaiotaomicron ERR2221274
Subsystem of AGORA2 Bacteroides thetaiotaomicron ERR2221274, a genome-scale metabolic model of Bacteroides thetaiotaomicron ERR2221274, version 2.01. It holds 25 reactions and 23 genes.

- chorismate + L-glutamine -> 4-amino-4-deoxychorismate + L-glutamate in the cytosol. 4-amino-4-deoxychorismate synthase (EC 2.6.1.85), encoded by ERR2221274.contigs.RAST.CDS.2743 or ERR2221274.contigs.RAST.CDS.2743 or ERR2221274.contigs.RAST.CDS.1185.
- 4-amino-4-deoxychorismate -> 4-Aminobenzoate + H+ + Pyruvate in the cytosol. 4-aminobenzoate synthase (EC 4.1.3.38), encoded by ERR2221274.contigs.RAST.CDS.1184.
- 2-Amino-4-hydroxy-6-hydroxymethyl-7,8-dihydropteridine + 4-Aminobenzoate -> Dihydropteroate + H2O in the cytosol. dihydropteroate synthase (EC 2.5.1.15), encoded by ERR2221274.contigs.RAST.CDS.4955.
- ATP + Dihydropteroate + L-glutamate -> ADP + 7,8-Dihydrofolate + H+ + phosphate in the cytosol. dihydrofolate synthase (EC 6.3.2.12), encoded by ERR2221274.contigs.RAST.CDS.235 and ERR2221274.contigs.RAST.CDS.235.
- 7,8-Dihydrofolate + NADP+ <-> Folate + NADPH in the cytosol. dihydrofolate reductase (EC 1.5.1.3), encoded by ERR2221274.contigs.RAST.CDS.2455 or ERR2221274.contigs.RAST.CDS.410 or ERR2221274.contigs.RAST.CDS.815 or ERR2221274.contigs.RAST.CDS.4362.
- 7,8-Dihydrofolate + H+ + NADPH <-> NADP+ + 5,6,7,8-Tetrahydrofolate in the cytosol. Dihydrofolate Reductase (EC 1.5.1.3), encoded by ERR2221274.contigs.RAST.CDS.4362 or ERR2221274.contigs.RAST.CDS.2455 or ERR2221274.contigs.RAST.CDS.410 or ERR2221274.contigs.RAST.CDS.815.
- ATP + L-glutamate + 5,6,7,8-Tetrahydrofolate -> ADP + H+ + phosphate + Tetrahydrofolyl-[Glu](2) in the cytosol. TetrahydrofolateL-glutamate gamma-ligase (ADP-forming) (EC 6.3.2.17), encoded by ERR2221274.contigs.RAST.CDS.235 and ERR2221274.contigs.RAST.CDS.235.
- ATP + Formate + 5,6,7,8-Tetrahydrofolate -> 10-Formyltetrahydrofolate + ADP + phosphate in the cytosol. Formate-Tetrahydrofolate Ligase (EC 6.3.2.17), encoded by ERR2221274.contigs.RAST.CDS.2179.
- 10-Formyltetrahydrofolate + ATP + 4 L-glutamate -> 10-formyltetrahydrofolate-[Glu](5) + ADP + 3 H2O + H+ + phosphate in the cytosol. Folylpolyglutamate Synthetase (10Fthf) (EC 6.3.2.17), encoded by ERR2221274.contigs.RAST.CDS.235 and ERR2221274.contigs.RAST.CDS.235.
- 10-Formyltetrahydrofolate + H2O -> Formate + H+ + 5,6,7,8-Tetrahydrofolate in the cytosol. formyltetrahydrofolate deformylase (EC 3.5.1.10), encoded by ERR2221274.contigs.RAST.CDS.3712.
- 5-Formiminotetrahydrofolate + L-glutamate <-> N-Formimidoyl-L-glutamate + H+ + 5,6,7,8-Tetrahydrofolate in the cytosol. Glutamate formiminotransferase (EC 2.1.2.5) @ Glutamate formyltransferase, encoded by ERR2221274.contigs.RAST.CDS.5318.
- H2O + 5,10-Methenyltetrahydrofolate <-> 10-Formyltetrahydrofolate + H+ in the cytosol. Methenyltetrahydrofolate Cyclohydrolase (EC 3.5.4.9), encoded by ERR2221274.contigs.RAST.CDS.2179 or (ERR2221274.contigs.RAST.CDS.998 and ERR2221274.contigs.RAST.CDS.998).
- 2-Amino-4-hydroxy-6-hydroxymethyl-7,8-dihydropteridine diphosphate + 4-Aminobenzoate -> Dihydropteroate + Diphosphate in the cytosol. dihydropteroate synthase (EC 2.5.1.15), encoded by ERR2221274.contigs.RAST.CDS.4955.
- 7,8-dihydroneopterin 3-triphosphate(4-) + 3 H2O -> Dihydroneopterin + 2 H+ + 3 phosphate in the cytosol. alkaline phosphatase (Dihydroneopterin) (EC 3.1.3.1), encoded by ERR2221274.contigs.RAST.CDS.5018 or ERR2221274.contigs.RAST.CDS.4436.
- Dihydroneopterin -> 2-Amino-4-hydroxy-6-hydroxymethyl-7,8-dihydropteridine + glycolaldehyde in the cytosol. dihydroneopterin aldolase (EC 4.1.2.25), encoded by ERR2221274.contigs.RAST.CDS.5429.
- 2-Amino-4-hydroxy-6-hydroxymethyl-7,8-dihydropteridine + ATP -> 2-Amino-4-hydroxy-6-hydroxymethyl-7,8-dihydropteridine diphosphate + AMP + H+ in the cytosol. 2-amino-4-hydroxy-6-hydroxymethyldihydropteridine diphosphokinase (EC 2.7.6.3), encoded by ERR2221274.contigs.RAST.CDS.190 or ERR2221274.contigs.RAST.CDS.2171.
- meso-2,6-Diaminoheptanedioate + H2O + NADP+ <-> H+ + L-2-Amino-6-oxopimelate + NADPH + Ammonium in the cytosol. Meso-diaminopimelate D-dehydrogenase (EC 1.4.1.16), encoded by ERR2221274.contigs.RAST.CDS.2530.
- 5-Formiminotetrahydrofolate + 2 H+ <-> 5,10-Methenyltetrahydrofolate + Ammonium in the cytosol. Formiminotetrahydrofolate Cyclodeaminase (Ec 4.3.1.4) (EC 3.2.1.18), encoded by ERR2221274.contigs.RAST.CDS.5320.
- 5,10-Methylenetetrahydrofolate + NADP+ <-> 5,10-Methenyltetrahydrofolate + NADPH in the cytosol. Methylenetetrahydrofolate Dehydrogenase (NADP) (EC 1.5.1.5), encoded by ERR2221274.contigs.RAST.CDS.998 and ERR2221274.contigs.RAST.CDS.998.
- 5-formyltetrahydrofolate(2-) + ATP -> ADP + 5,10-Methenyltetrahydrofolate + phosphate in the cytosol. 5-Formethyltetrahydrofolate Cyclo-Ligase (EC 6.3.3.2), encoded by ERR2221274.contigs.RAST.CDS.2990.
- 5-Methyltetrahydrofolate + NADP+ <-> 2 H+ + 5,10-Methylenetetrahydrofolate + NADPH in the cytosol. methylenetetrahydrofolate reductase NADPH2 (EC 1.5.1.20), encoded by ERR2221274.contigs.RAST.CDS.3082.
- GTP + H2O -> Formamidopyrimidine nucleoside triphosphate in the cytosol. GTP 7, 8-8, 9-Dihydrolase (EC 3.5.4.16), encoded by ERR2221274.contigs.RAST.CDS.4657.
- Formamidopyrimidine nucleoside triphosphate + H2O -> 2,5-Diaminopyrimidine nucleoside triphosphate + Formate + H+ in the cytosol. Formamidopyrimidine Nucleoside Triphosphate 7, 8-8, 9-Dihydrolase (EC 3.5.4.16), encoded by ERR2221274.contigs.RAST.CDS.4657.
- 2,5-Diaminopyrimidine nucleoside triphosphate -> 2,5-Diamino-6-(5-triphosphoryl-3,4-trihydroxy-2-oxopentyl)- amino-4-oxopyrimidine in the cytosol. GTP 7, 8-8, 9-Dihydrolase (EC 3.5.4.16), encoded by ERR2221274.contigs.RAST.CDS.4657.
- 7,8-dihydroneopterin 3-triphosphate(4-) + H2O -> 2,5-Diamino-6-(5-triphosphoryl-3,4-trihydroxy-2-oxopentyl)- amino-4-oxopyrimidine in the cytosol. 2-Amino-4-Hydroxy-6- (Erythro-1, 2, 3-Trihydroxypropyl) Dihydropteridine Triphosphate 7, 8-8, 9-Dihydrolase (EC 3.5.4.16), encoded by ERR2221274.contigs.RAST.CDS.4657.